One subsystem of EMBL GEMs Thioalkalivibrio halophilus HL17, a genome-scale metabolic model of Thioalkalivibrio halophilus HL17: 27 reactions and 21 genes.
The model file names no subsystems; reactions are grouped by the subsystem or pathway that their identifiers have in BiGG, VMH, KEGG or MetaCyc, so a group may be only a fragment of its pathway.

1. Murein D,D-endopeptidase (murein5px4p) (periplasm)
   H2O + Two disacharide linked murein units, pentapeptide crosslinked tetrapeptide (A2pm->D-ala) (middle of chain) -> Two linked disacharide pentapeptide and tetrapeptide murein units (uncrosslinked, middle of chain)  (periplasm)
   Genes: WP_024328769.1

2. Murein D,D-endopeptidase (murein4px4px4p) (periplasm)
   H2O + Three disacharide linked murein units (tetrapeptide crosslinked tetrapeptide (A2pm->D-ala) & tetrapeptide corsslinked tetrapeptide (A2pm->D-ala)) (middle of chain) -> Three disacharide linked murein units (tetrapeptide crosslinked tetrapeptide (A2pm->D-ala), one uncrosslinked tetrapaptide) (middle of chain)  (periplasm)
   Genes: WP_024328769.1

3. Murein lytic transglycosylase (murein4px4p4p) (periplasm)
   Three disacharide linked murein units (tetrapeptide crosslinked tetrapeptide (A2pm->D-ala), one uncrosslinked tetrapaptide) (middle of chain) -> N-Acetyl-D-glucosamine(anhydrous)N-Acetylmuramyl-tetrapeptide + Two disacharide linked murein units, tetrapeptide corsslinked tetrapeptide (A2pm->D-ala) (middle of chain)  (periplasm)
   Genes: WP_077243552.1 or WP_077243970.1 or WP_077244064.1 or WP_077244614.1 or WP_099049983.1

4. N-Acetyl-D-glucosamine(anhydrous)N-Acetylmuramyl-tetrapeptide amidase (periplasm)
   N-Acetyl-D-glucosamine(anhydrous)N-Acetylmuramyl-tetrapeptide + H2O -> L-alanine-D-glutamate-meso-2,6-diaminoheptanedioate-D-alanine + N-Acetyl-D-glucosamine(anhydrous)N-Acetylmuramic acid  (periplasm)
   Genes: WP_077244703.1

5. Tetrapeptide (LalaDgluMdapDala) transport via ABC system (periplasm)
   ATP [cytosol] + H2O [cytosol] + L-alanine-D-glutamate-meso-2,6-diaminoheptanedioate-D-alanine [periplasm] -> L-alanine-D-glutamate-meso-2,6-diaminoheptanedioate-D-alanine [cytosol] + ADP [cytosol] + H+ [cytosol] + Phosphate [cytosol]

6. UDP-N-acetylmuramate:L-alanyl-gamma-D-glutamyl-meso-diaminopimelate-D-alanine ligase
   L-alanine-D-glutamate-meso-2,6-diaminoheptanedioate-D-alanine + ATP + UDP-N-acetylmuramate -> ADP + H+ + Phosphate + UDP-N-acetylmuramoyl-L-alanyl-D-gamma-glutamyl-meso-2,6-diaminopimelate-D-alanine  (cytosol)
   Genes: WP_077244153.1

7. UDP-N-acetylmuramoyl-L-alanyl-D-gamma-glutamyl-meso-2,6-diaminopimelate-D-alanine L,D-carboxypeptidase
   H2O + UDP-N-acetylmuramoyl-L-alanyl-D-gamma-glutamyl-meso-2,6-diaminopimelate-D-alanine -> D-Alanine + UDP-N-acetylmuramoyl-L-alanyl-D-gamma-glutamyl-meso-2,6-diaminopimelate  (cytosol)

8. GlcNAc-anhMurNAc transport in via proton symport (periplasm)
   N-Acetyl-D-glucosamine(anhydrous)N-Acetylmuramic acid [periplasm] + H+ [periplasm] -> N-Acetyl-D-glucosamine(anhydrous)N-Acetylmuramic acid [cytosol] + H+ [cytosol]
   Genes: WP_077244448.1

9. N-Acetyl-D-glucosamine(anhydrous)N-Acetylmuramyl beta -1,4-N-acetylglucosaminidase
   N-Acetyl-D-glucosamine(anhydrous)N-Acetylmuramic acid + H2O -> N-Acetyl-D-glucosamine + 1,6-anhydrous-N-Acetylmuramate  (cytosol)
   Genes: WP_018946006.1 or WP_077244251.1

10. N-acetylglucosamine kinase, EC 2.7.1.59
   N-Acetyl-D-glucosamine + ATP -> N-Acetyl-D-glucosamine 6-phosphate + ADP + H+  (cytosol)

11. 1,6-anhydrous-N-Acetylmuramate kinase
   1,6-anhydrous-N-Acetylmuramate + ATP + H2O -> N-acetylmuramate 6-phosphate + ADP + H+  (cytosol)
   Genes: WP_077244735.1

12. GlcNAc-anhMurNAc tetrapeptide transport in via proton symport (periplasm)
   N-Acetyl-D-glucosamine(anhydrous)N-Acetylmuramyl-tetrapeptide [periplasm] + H+ [periplasm] -> N-Acetyl-D-glucosamine(anhydrous)N-Acetylmuramyl-tetrapeptide [cytosol] + H+ [cytosol]
   Genes: WP_077244448.1

13. N-Acetyl-D-glucosamine(anhydrous)N-Acetylmuramyl-tetrapeptide amidase
   N-Acetyl-D-glucosamine(anhydrous)N-Acetylmuramyl-tetrapeptide + H2O -> L-alanine-D-glutamate-meso-2,6-diaminoheptanedioate-D-alanine + N-Acetyl-D-glucosamine(anhydrous)N-Acetylmuramic acid  (cytosol)
   Genes: WP_077244917.1

14. N-Acetyl-D-glucosamine(anhydrous)N-Acetylmuramyl-tetrapeptide beta -1,4-N-acetylglucosaminidase
   N-Acetyl-D-glucosamine(anhydrous)N-Acetylmuramyl-tetrapeptide + H2O -> N-Acetyl-D-glucosamine + 1,6-anhydrous-N-Acetylmuramyl-tetrapeptide  (cytosol)
   Genes: WP_018946006.1 or WP_077244251.1

15. Anhydrous-N-Acetylmuramyl-tetrapeptide amidase
   1,6-anhydrous-N-Acetylmuramyl-tetrapeptide + H2O -> L-alanine-D-glutamate-meso-2,6-diaminoheptanedioate-D-alanine + 1,6-anhydrous-N-Acetylmuramate  (cytosol)
   Genes: WP_077244917.1

16. Murein D,D-endopeptidase (murein4px4p) (periplasm)
   H2O + Two disacharide linked murein units, tetrapeptide corsslinked tetrapeptide (A2pm->D-ala) (middle of chain) -> Two linked disacharide tetrapeptide murein units (uncrosslinked, middle of chain)  (periplasm)
   Genes: WP_024328769.1

17. Murein lytic transglycosylase (murein4p4p) (periplasm)
   Two linked disacharide tetrapeptide murein units (uncrosslinked, middle of chain) -> 2 N-Acetyl-D-glucosamine(anhydrous)N-Acetylmuramyl-tetrapeptide  (periplasm)
   Genes: WP_077243552.1 or WP_077243970.1 or WP_077244064.1 or WP_077244614.1 or WP_099049983.1

18. Murein L,D-endopeptidase (murein5px3p) (periplasm)
   H2O + Two disacharide linked murein units, pentapeptide corsslinked tripeptide (A2pm->A2pm) (middle of chain) -> Two linked disacharide pentapeptide and tripeptide murein units (uncrosslinked, middle of chain)  (periplasm)
   Genes: WP_018945962.1 or WP_077243550.1 or WP_077243565.1 or WP_077243778.1 or WP_077244469.1 or WP_077244520.1 or WP_077244651.1 or WP_077244789.1

19. Murein lytic transglycosylase (murein4p3p) (periplasm)
   Two linked disacharide tetrapeptide and tripeptide murein units (uncrosslinked, middle of chain) -> N-Acetyl-D-glucosamine(anhydrous)N-Acetylmuramyl-tripeptide + N-Acetyl-D-glucosamine(anhydrous)N-Acetylmuramyl-tetrapeptide  (periplasm)
   Genes: WP_077243552.1 or WP_077243970.1 or WP_077244064.1 or WP_077244614.1 or WP_099049983.1

20. N-Acetyl-D-glucosamine(anhydrous)N-Acetylmuramyl-tripeptide amidase (periplasm)
   N-Acetyl-D-glucosamine(anhydrous)N-Acetylmuramyl-tripeptide + H2O -> L-alanine-D-glutamate-meso-2,6-diaminoheptanedioate + N-Acetyl-D-glucosamine(anhydrous)N-Acetylmuramic acid  (periplasm)
   Genes: WP_077244703.1

21. Tripeptide (LalaDgluMdap) transport via ABC system (periplasm)
   ATP [cytosol] + H2O [cytosol] + L-alanine-D-glutamate-meso-2,6-diaminoheptanedioate [periplasm] -> L-alanine-D-glutamate-meso-2,6-diaminoheptanedioate [cytosol] + ADP [cytosol] + H+ [cytosol] + Phosphate [cytosol]

22. UDP-N-acetylmuramate:L-alanyl-gamma-D-glutamyl-meso-diaminopimelate ligase
   L-alanine-D-glutamate-meso-2,6-diaminoheptanedioate + ATP + UDP-N-acetylmuramate -> ADP + H+ + Phosphate + UDP-N-acetylmuramoyl-L-alanyl-D-gamma-glutamyl-meso-2,6-diaminopimelate  (cytosol)
   Genes: WP_077244153.1

23. GlcNAc-anhMurNAc tripeptide transport in via proton symport (periplasm)
   N-Acetyl-D-glucosamine(anhydrous)N-Acetylmuramyl-tripeptide [periplasm] + H+ [periplasm] -> N-Acetyl-D-glucosamine(anhydrous)N-Acetylmuramyl-tripeptide [cytosol] + H+ [cytosol]
   Genes: WP_077244448.1

24. N-Acetyl-D-glucosamine(anhydrous)N-Acetylmuramyl-tripeptide amidase
   N-Acetyl-D-glucosamine(anhydrous)N-Acetylmuramyl-tripeptide + H2O -> L-alanine-D-glutamate-meso-2,6-diaminoheptanedioate + N-Acetyl-D-glucosamine(anhydrous)N-Acetylmuramic acid  (cytosol)
   Genes: WP_077244917.1

25. N-Acetyl-D-glucosamine(anhydrous)N-Acetylmuramyl-tripeptide beta -1,4-N-acetylglucosaminidase
   N-Acetyl-D-glucosamine(anhydrous)N-Acetylmuramyl-tripeptide + H2O -> N-Acetyl-D-glucosamine + 1,6-anhydrous-N-Acetylmuramyl-tripeptide  (cytosol)
   Genes: WP_018946006.1 or WP_077244251.1

26. Anhydrous-N-Acetylmuramyl-tripeptide amidase
   1,6-anhydrous-N-Acetylmuramyl-tripeptide + H2O -> L-alanine-D-glutamate-meso-2,6-diaminoheptanedioate + 1,6-anhydrous-N-Acetylmuramate  (cytosol)
   Genes: WP_077244917.1

27. Murein lytic transglycosylase (murein3p3p) (periplasm)
   Two linked disacharide tripeptide murein units (uncrosslinked, middle of chain) -> 2 N-Acetyl-D-glucosamine(anhydrous)N-Acetylmuramyl-tripeptide  (periplasm)
   Genes: WP_077243552.1 or WP_077243970.1 or WP_077244064.1 or WP_077244614.1 or WP_099049983.1

Subsystem: Murein Recycling